Organism: Moraxella pluranimalium. Proteins placed by automatic annotation (unreviewed entries).

Sub-pathway: L-threonine from L-aspartate
Step 1 of 5: aspartate kinase (EC 2.7.2.4). Genes: B0680_00655 (A0A1T0CU66)
  L-aspartate + ATP = 4-phospho-L-aspartate + ADP [RHEA:23776]
Step 2 of 5: aspartate-semialdehyde dehydrogenase (EC 1.2.1.11). Genes: B0680_00605 (A0A1T0CUH2)
  L-aspartate 4-semialdehyde + phosphate + NADP(+) = 4-phospho-L-aspartate + NADPH + H(+) [RHEA:24284]
Step 3 of 5: homoserine dehydrogenase (EC 1.1.1.3). Genes: B0680_02180 (A0A1T0CTI4)
  L-homoserine + NAD(+) = L-aspartate 4-semialdehyde + NADH + H(+) [RHEA:15757]
Step 4 of 5: homoserine kinase (EC 2.7.1.39). Genes: thrB (B0680_08180, A0A1T0CL92)
  L-homoserine + ATP = O-phospho-L-homoserine + ADP + H(+) [RHEA:13985]
Step 5 of 5: threonine synthase (EC 4.2.3.1). Genes: B0680_10090 (A0A1T0CEZ7)
  O-phospho-L-homoserine + H2O = L-threonine + phosphate [RHEA:10840]

Pathway: L-threonine biosynthesis (amino-acid biosynthesis) in Moraxella pluranimalium.
